A KEGG organism pathway
Organism: Miniphocaeibacter halophilus (Prokaryotes > Bacteria > other Bacillota > Miniphocaeibacter)
Projected from a reference pathway through KEGG orthologs, so not all of it need apply to this organism.

Reactions:
D-glycero-beta-D-manno-Heptose 1,7-bisphosphate => D-glycero-beta-D-manno-Heptose 1-phosphate. D-glycero-beta-D-manno-Heptose 1,7-bisphosphate + H2O <=> D-glycero-beta-D-manno-Heptose 1-phosphate + Orthophosphate (R05647, EC 3.1.3.82). Catalysed by D-glycero-D-manno-heptose 1,7-bisphosphate phosphatase: JFY71_05960.
D-glycero-alpha-D-manno-Heptose 1,7-bisphosphate => D-glycero-alpha-D-manno-Heptose 1-phosphate. D-glycero-alpha-D-manno-Heptose 1,7-bisphosphate + H2O <=> D-glycero-alpha-D-manno-Heptose 1-phosphate + Orthophosphate (R09771, EC 3.1.3.83). Catalysed by D-glycero-D-manno-heptose 1,7-bisphosphate phosphatase: JFY71_05960.

The pathway described above: Lipopolysaccharide biosynthesis - Miniphocaeibacter halophilus
KEGG pathway mhap00540
Class: Metabolism > Glycan biosynthesis and metabolism
